Organism: Ostreococcus lucimarinus
Source: MapMan bin assignment (Mercator4 X4, Ensembl Plants 39)

Genes assigned to this bin (1):
- OSTLU_42726 (hypothetical protein)

MapMan bin: Cell cycle > interphase > G1 phase > DEL transcription factor
Identifier: 13.2.1.4
Parent bin: Cell cycle > interphase > G1 phase
